A KEGG organism pathway
Organism: Marinivivus vitaminiproducens (Prokaryotes > Bacteria > Alphaproteobacteria > Marinivivus)
Derived from the reference map by orthology, which does not show that the pathway is active here.
Only part of this genome's gene assignments is listed here.

Reactions
* Ubiquinone + NADH + H+ => Ubiquinol + NAD+. Ubiquinone + NADH + H+ + 4 H+ <=> Ubiquinol + NAD+ + 4 H+ (R11945, EC 7.1.1.2). Catalysed by NADH-quinone oxidoreductase subunit F: nuoF (P4R82_04290); NADH-quinone oxidoreductase subunit H: nuoH (P4R82_04300); NADH-quinone oxidoreductase subunit K: nuoK (P4R82_04315).

Other genes on the map
* atpA (P4R82_22470): F-type H+/Na+-transporting ATPase subunit alpha [K02111; EC 7.1.2.2, 7.2.2.1]
* atpD (P4R82_22480): F-type H+/Na+-transporting ATPase subunit beta [K02112; EC 7.1.2.2, 7.2.2.1]
* atpC (P4R82_22485): F-type H+-transporting ATPase subunit epsilon [K02114]
* cyoB (P4R82_14870): cytochrome o ubiquinol oxidase subunit I [K02298; EC 7.1.1.3]

This pathway is Oxidative phosphorylation - Marinivivus vitaminiproducens.
KEGG pathway mvp00190
Class: Metabolism > Energy metabolism
